Peptidoglycan recycling in Pullulanibacillus pueri

Class: Cell wall biogenesis. Proteins placed by automatic annotation (unreviewed entries).

Member: anhydro-N-acetylmuramic acid kinase (EC 2.7.1.170). Genes: anmK (GCM10007096_06630, A0A8J3EKS6)
  1,6-anhydro-N-acetyl-beta-muramate + ATP + H2O = N-acetyl-D-muramate 6-phosphate + ADP + H(+) [RHEA:24952]
